Organism: Anaerobutyricum hallii EH1, genome GCF_900209925.1 (Clostridia); 8 of 11 orthologous groups of one pathway present.

- ThiC, 4-amino-2-methyl-5-hydroxymethylpyrimidine (HMP) synthase ThiC (COG0422; EC 4.1.99.17): EHLA_RS04810 (WP_096239513.1, 434 aa)
- ThiD, Hydroxymethylpyrimidine/phosphomethylpyrimidine kinase (COG0351; EC 2.7.1.49;EC 2.7.4.7): EHLA_RS04805 (WP_096239512.1, 263 aa)
- ThiS, Sulfur carrier protein ThiS (COG2104): EHLA_RS02555 (WP_096239207.1, 67 aa), EHLA_RS06745 (WP_096239931.1, 65 aa)
- ThiE, Thiamine monophosphate synthase (COG0352; EC 2.5.1.3): EHLA_RS04795 (WP_096239510.1, 224 aa), EHLA_RS06760 (WP_096239935.1, 192 aa)
- ThiI, Adenylyl- and sulfurtransferase ThiI (COG0301; EC 2.8.1.4): EHLA_RS09615 (WP_096240579.1, 394 aa)
- ThiG, Thiazole synthase ThiGH, ThiG subunit (COG2022; EC 2.8.1.10): EHLA_RS06750 (WP_096239932.1, 256 aa)
- ThiH, 2-iminoacetate synthase ThiH (COG1060; EC 4.1.99.19): EHLA_RS06755 (WP_096239933.1, 417 aa)
- ThiN, Thiamine pyrophosphokinase (COG1564; EC 2.7.6.2): EHLA_RS03145 (WP_096239288.1, 229 aa)
Not found in this genome: ThiL (COG0611), ThiM (COG2145), ThiR (COG1992)

Pathway or system: Thiamine biosynthesis.
